A KEGG organism pathway
Organism: Xenorhabdus doucetiae (Prokaryotes > Bacteria > Enterobacteria > Xenorhabdus)
Genes are placed on KEGG's reference pathway by orthology. The organism may not use every step.

Genes:
fliE (XDD1_2308): Flagellar hook-basal body complex protein fliE [K02408]
fliF (XDD1_2310): Flagellar M-ring protein [K02409]
fliG (XDD1_2311): Flagellar motor switch protein FliG [K02410]
fliH (XDD1_2312): Flagellar assembly protein fliH [K02411]
fliI (XDD1_2313): Flagellum-specific ATP synthase [K02412; EC 7.4.2.8]
fliJ (XDD1_2314): Flagellar fliJ protein [K02413]
XDD1_2315: Flagellar hook-length control protein FliK [K02414]
fliL (XDD1_2317): Flagellar protein FliL [K02415]
fliM (XDD1_2318): Flagellar motor switch protein FliM [K02416]
fliN (XDD1_2319): Flagellar motor switch protein FliN [K02417]
mopB (XDD1_2320): Protein mopB [K02418]
fliP (XDD1_2321): Flagellar biosynthetic protein fliP [K02419]
fliQ (XDD1_2322): Flagellar biosynthetic protein FliQ [K02420]
fliR (XDD1_2323): Flagellar biosynthetic protein fliR [K02421]
flhA (XDD1_2352): Flagellar biosynthesis protein flhA [K02400]
flhB (XDD1_2353): Flagellar biosynthetic protein flhB [K02401]
flgA (XDD1_2340): Flagella basal body P-ring formation protein flgA [K02386]
flgB (XDD1_2339): Flagellar basal-body rod protein flgB [K02387]
flgC (XDD1_2338): Flagellar basal-body rod protein flgC [K02388]
flgD (XDD1_2337): Basal-body rod modification protein flgD [K02389]
flgE (XDD1_2336): flagellar biosynthesis; hook protein [K02390]
flgF (XDD1_2335): Flagellar basal-body rod protein flgF [K02391]
flgG (XDD1_2334): Flagellar basal-body rod protein flgG [K02392]
flgH (XDD1_2333): Flagellar L-ring protein [K02393]
flgI (XDD1_2332): Flagellar P-ring protein [K02394]
flgJ (XDD1_2331): Peptidoglycan hydrolase flgJ [K02395]
flgK (XDD1_2330): Flagellar hook-associated protein 1 [K02396]
flgL (XDD1_2329): Flagellar hook-associated protein 3 [K02397]
fliC (XDD1_2299): Flagellin [K02406]
fliD (XDD1_2301): Flagellar hook-associated protein 2 [K02407]
fliS (XDD1_2302): Flagellar protein fliS [K02422]
fliT (XDD1_2303): Flagellar protein fliT [K02423]
motA (XDD1_2376): Motility protein [K02556]
motB (XDD1_2375): Motility protein [K02557]
flgM (XDD1_2341): Negative regulator of flagellin synthesis [K02398]
flgN (XDD1_2342): Flagella synthesis protein flgN [K02399]
XDD1_0519: putative amino-acid ABC transporter-binding protein HI_1080 [K02424]
tcyA (XDD1_0522): L-cystine-binding protein tcyA [K02424]
fliZ (XDD1_2297): Protein fliZ [K02425]
rpoD (XDD1_3417): RNA polymerase sigma factor rpoD [K03086]
flhD (XDD1_2378): Transcriptional activator FlhD [K02403]
flhC (XDD1_2377): Flagellar transcriptional activator flhC [K02402]
rpoN (XDD1_3528): RNA polymerase sigma-54 factor [K03092]
fliA (XDD1_2298): RNA polymerase sigma factor for flagellar operon [K02405]

This pathway is Flagellar assembly - Xenorhabdus doucetiae.
KEGG pathway xdo02040
Class: Cellular Processes > Cell motility
